Organism: Brassica napus

Inferred computationally, by protein orthology, from the curated rice pathway; names of forms and residue numbers follow that pathway's proteins.

Steps (the source gives no order):

1. eriodictyol+O2+alpha-ketoglutarate->dihydroquercetin+CO2+succinate
Reaction: eriodictyol + O2 + 2OG => dihydroquercetin + CO2 + SUCCA
Location: cytosol
Catalyst: Homologues of Flavanone-3-hydroxylase, putative (LOC_Os04g56700.1), flavanone 3-dioxygenase activity (EC 1.14.11.9)
Where:
  2OG = 2-oxoglutarate(2-)
  dihydroquercetin = (+)-taxifolin
  SUCCA = succinate(2-)
  Homologues of Flavanone-3-hydroxylase, putative (LOC_Os04g56700.1) = any of GSBRNA2T00151310001, F3H-2, GSBRNA2T00126454001, LOC106444347, LOC111197703

2. dihydrokaempferol + NADPH + H+ + O2 -> dihydroquercetin + NADP+ + H2O
Reaction: dihydrokaempferol + NADPH + H+ + O2 => dihydroquercetin + NADP+ + H2O
Location: cytosol
Catalyst: Homologues of flavonoid-3-hydroxylase (LOC_OS10G16974.1), flavonoid 3'-monooxygenase activity (EC 1.14.14.82)
Where:
  Homologues of flavonoid-3-hydroxylase (LOC_OS10G16974.1) = any of GSBRNA2T00107166001, GSBRNA2T00136074001

Genes (7): F3H-2, GSBRNA2T00107166001, GSBRNA2T00126454001, GSBRNA2T00136074001, GSBRNA2T00151310001, LOC106444347, LOC111197703

Pathway: Leucodelphinidin biosynthesis
Plant Reactome R-BNA-1119322; GO: obsolete leucoanthocyanidin biosynthetic process (GO:0051557)

Part of: Secondary metabolism